IMP biosynthesis via de novo pathway in Citrobacter arsenatis

Class: Purine metabolism. Proteins placed by automatic annotation (unreviewed entries).

Sub-pathway: IMP from 5-formamido-1-(5-phospho-D-ribosyl)imidazole-4-carboxamide
Step 1 of 1: IMP cyclohydrolase (EC 3.5.4.10); phosphoribosylaminoimidazolecarboxamide formyltransferase (EC 2.1.2.3). Genes: purH (E1B03_02465, A0A4P6WH00)
  IMP + H2O = 5-formamido-1-(5-phospho-D-ribosyl)imidazole-4-carboxamide [RHEA:18445]
  (6R)-10-formyltetrahydrofolate + 5-amino-1-(5-phospho-beta-D-ribosyl)imidazole-4-carboxamide = 5-formamido-1-(5-phospho-D-ribosyl)imidazole-4-carboxamide + (6S)-5,6,7,8-tetrahydrofolate [RHEA:22192]

Sub-pathway: N(1)-(5-phospho-D-ribosyl)glycinamide from 5-phospho-alpha-D-ribose 1-diphosphate
Step 1 of 2: amidophosphoribosyltransferase (EC 2.4.2.14). Genes: purF (E1B03_18535, A0A4P6WMG9)
  5-phospho-beta-D-ribosylamine + L-glutamate + diphosphate = 5-phospho-alpha-D-ribose 1-diphosphate + L-glutamine + H2O [RHEA:14905]
Step 2 of 2: phosphoribosylamine--glycine ligase (EC 6.3.4.13). Genes: purD (E1B03_02460, A0A4P6WIV7)
  5-phospho-beta-D-ribosylamine + glycine + ATP = N(1)-(5-phospho-beta-D-ribosyl)glycinamide + ADP + phosphate + H(+) [RHEA:17453]

Sub-pathway: N(2)-formyl-N(1)-(5-phospho-D-ribosyl)glycinamide from N(1)-(5-phospho-D-ribosyl)glycinamide (10-formyl THF route)
Step 1 of 1: phosphoribosylglycinamide formyltransferase 1 (EC 2.1.2.2). Genes: purN (E1B03_19430, A0A4P6WQP6)
  N(1)-(5-phospho-beta-D-ribosyl)glycinamide + (6R)-10-formyltetrahydrofolate = N(2)-formyl-N(1)-(5-phospho-beta-D-ribosyl)glycinamide + (6S)-5,6,7,8-tetrahydrofolate + H(+) [RHEA:15053]

Sub-pathway: N(2)-formyl-N(1)-(5-phospho-D-ribosyl)glycinamide from N(1)-(5-phospho-D-ribosyl)glycinamide (formate route)
Step 1 of 1: phosphoribosylglycinamide formyltransferase 2 (EC 6.3.1.21). Genes: purT (E1B03_15940, A0A4P6WP17)
  N(1)-(5-phospho-beta-D-ribosyl)glycinamide + formate + ATP = N(2)-formyl-N(1)-(5-phospho-beta-D-ribosyl)glycinamide + ADP + phosphate + H(+) [RHEA:24829]

Sub-pathway: 5-amino-1-(5-phospho-D-ribosyl)imidazole from N(2)-formyl-N(1)-(5-phospho-D-ribosyl)glycinamide
Step 1 of 2: phosphoribosylformylglycinamidine synthase (EC 6.3.5.3). Genes: purL (E1B03_19765, A0A4P6WQR6)
  N(2)-formyl-N(1)-(5-phospho-beta-D-ribosyl)glycinamide + L-glutamine + ATP + H2O = 2-formamido-N(1)-(5-O-phospho-beta-D-ribosyl)acetamidine + L-glutamate + ADP + phosphate + H(+) [RHEA:17129]
Step 2 of 2: phosphoribosylformylglycinamidine cyclo-ligase (EC 6.3.3.1). Genes: purM (E1B03_19425, A0A4P6WRL3)
  2-formamido-N(1)-(5-O-phospho-beta-D-ribosyl)acetamidine + ATP = 5-amino-1-(5-phospho-beta-D-ribosyl)imidazole + ADP + phosphate + H(+) [RHEA:23032]

Sub-pathway: 5-amino-1-(5-phospho-D-ribosyl)imidazole-4-carboxylate from 5-amino-1-(5-phospho-D-ribosyl)imidazole (N5-CAIR route)
Step 1 of 2: 5-(carboxyamino)imidazole ribonucleotide synthase (EC 6.3.4.18). Genes: purK (E1B03_07375, A0A4P6WMT5)
  5-amino-1-(5-phospho-beta-D-ribosyl)imidazole + hydrogencarbonate + ATP = 5-carboxyamino-1-(5-phospho-D-ribosyl)imidazole + ADP + phosphate + 2 H(+) [RHEA:19317]
Step 2 of 2: 5-(carboxyamino)imidazole ribonucleotide mutase (EC 5.4.99.18). Genes: purE (E1B03_07380, A0A4P6WKX9)
  5-carboxyamino-1-(5-phospho-D-ribosyl)imidazole + H(+) = 5-amino-1-(5-phospho-D-ribosyl)imidazole-4-carboxylate [RHEA:13193]

Sub-pathway: 5-amino-1-(5-phospho-D-ribosyl)imidazole-4-carboxamide from 5-amino-1-(5-phospho-D-ribosyl)imidazole-4-carboxylate
Step 1 of 2: phosphoribosylaminoimidazolesuccinocarboxamide synthase (EC 6.3.2.6). Genes: purC (E1B03_19350, A0A4V1AAI5)
  5-amino-1-(5-phospho-D-ribosyl)imidazole-4-carboxylate + L-aspartate + ATP = (2S)-2-[5-amino-1-(5-phospho-beta-D-ribosyl)imidazole-4-carboxamido]succinate + ADP + phosphate + 2 H(+) [RHEA:22628]
Step 2 of 2: adenylosuccinate lyase (EC 4.3.2.2). Genes: purB (E1B03_11340, A0A4V1AA37)
  N(6)-(1,2-dicarboxyethyl)-AMP = fumarate + AMP [RHEA:16853]
  (2S)-2-[5-amino-1-(5-phospho-beta-D-ribosyl)imidazole-4-carboxamido]succinate = 5-amino-1-(5-phospho-beta-D-ribosyl)imidazole-4-carboxamide + fumarate [RHEA:23920]

Sub-pathway: formate from 10-formyl-5,6,7,8-tetrahydrofolate
Step 1 of 1: formyltetrahydrofolate deformylase (EC 3.5.1.10). Genes: purU (E1B03_14825, A0A4P6WRR5)
  (6R)-10-formyltetrahydrofolate + H2O = (6S)-5,6,7,8-tetrahydrofolate + formate + H(+) [RHEA:19833]
